LPS lipid A biosynthesis in Rickettsia montanensis str. OSU 85-930

Class: Bacterial outer membrane biogenesis. Proteins placed by automatic annotation (unreviewed entries).

Member: UDP-3-O-(3-hydroxymyristoyl)glucosamine N-acyltransferase (EC 2.3.1.191). Genes: lpxD (MCI_04195, H8KB17)
  a UDP-3-O-[(3R)-3-hydroxyacyl]-alpha-D-glucosamine + a (3R)-hydroxyacyl-[ACP] = a UDP-2-N,3-O-bis[(3R)-3-hydroxyacyl]-alpha-D-glucosamine + holo-[ACP] + H(+) [RHEA:53836]
Member: lipid-A-disaccharide synthase (EC 2.4.1.182). Genes: lpxB (MCI_06400, H8KD85)
  a lipid X + a UDP-2-N,3-O-bis[(3R)-3-hydroxyacyl]-alpha-D-glucosamine = a lipid A disaccharide + UDP + H(+) [RHEA:67828]
